Tnik
Organism: Rattus norvegicus (translated from human by orthology)
Identifier: A0A0G2K490

Regulation collected from pathway and interaction resources:
1. Tnik acts on Tnik [HINT, HPRD, HPRD-phos, InnateDB, iPTMnet; PMID 10521462, 27562646, 36282922, 17192257, 18088087, 18669648, 18691976, 19413330, 19651622, 19664994, 19664995]
2. Traf2 activates Tnik [DIP, HINT, HPRD, InnateDB, Wang; PMID 22904686, 10521462]
3. Signalling regulators without a cited paper, each activates Tnik: A6IYM5, Tnf, Tnfrsf1a [Wang]
4. A0A0G2JSI8 regulates transcription of Tnik [HTRIdb; PMID 20610535]
5. Foxp3 regulates transcription of Tnik [HTRIdb; PMID 20554955]
6. Binding partners, no direction known: Disc1 [HINT, IntAct, SPIKE; PMID 32707033, 29961565, 31413325, 17145710]